Pentose phosphate pathway in Abiotrophia defectiva ATCC 49176
Subsystem of AGORA2 Abiotrophia defectiva ATCC 49176, a genome-scale metabolic model of Abiotrophia defectiva ATCC 49176, version 2.01. It holds 16 reactions and 21 genes.

1. Deoxyribokinase (DRBK), EC 2.7.1.15
   ATP + 2-deoxy-D-ribose => 2-deoxy-D-ribose 5-phosphate(2-) + ADP + H+  (cytosol)
   Genes: 592010.4.peg.943 or 592010.4.peg.199 or 592010.4.peg.2177 or 592010.4.peg.1089

2. 2-Deoxy-D-ribose-5-phosphate acetaldehyde-lyase (DRPAr), EC 4.1.2.4
   2-deoxy-D-ribose 5-phosphate(2-) <=> Acetaldehyde + Glyceraldehyde 3-phosphate  (cytosol)
   Genes: 592010.4.peg.244

3. 2-dehydro-3-deoxy-D-gluconate-6-phosphate (EDA_R), EC 4.1.2.14
   2-Dehydro-3-deoxy-D-gluconate 6-phosphate <=> Glyceraldehyde 3-phosphate + Pyruvate  (cytosol)
   Genes: 592010.4.2510_1.peg

4. Transaldolase (TALA), EC 2.2.1.2
   Glyceraldehyde 3-phosphate + Sedoheptulose 7-phosphate <=> D-Erythrose 4-phosphate + D-Fructose 6-phosphate  (cytosol)
   Genes: 592010.4.2644_41.peg

5. Sedoheptulose 1,7-bisphosphate D-glyceraldehyde-3-phosphate-lyase (FBA3), EC 4.1.2.13
   Sedoheptulose 1,7-bisphosphate <=> Dihydroxyacetone phosphate + D-Erythrose 4-phosphate  (cytosol)
   Genes: 592010.4.peg.2914 or 592010.4.peg.942 or 592010.4.peg.647

6. Transketolase (TKT2), EC 2.2.1.1
   D-Erythrose 4-phosphate + D-xylulose 5-phosphate(2-) <=> D-Fructose 6-phosphate + Glyceraldehyde 3-phosphate  (cytosol)
   Genes: 592010.4.1879_42.peg or 592010.4.2477_44.peg or 592010.4.2478_43.peg

7. Transketolase (TKT1), EC 2.2.1.1
   alpha-D-Ribose 5-phosphate + D-xylulose 5-phosphate(2-) <=> Glyceraldehyde 3-phosphate + Sedoheptulose 7-phosphate  (cytosol)
   Genes: 592010.4.1879_42.peg or 592010.4.2477_44.peg or 592010.4.2478_43.peg

8. ATPSedoheptulose 7-phosphate 1-phosphotransferase (PFK_3), EC 2.7.1.11
   ATP + Sedoheptulose 7-phosphate => ADP + H+ + Sedoheptulose 1,7-bisphosphate  (cytosol)
   Genes: 592010.4.peg.1344

9. 2-Deoxy-D-Ribose 1-Phosphate 1, 5-Phosphomutase Ec:5.4.2.7 (r0570)
   2-Deoxy-D-ribose 1-phosphate <=> 2-deoxy-D-ribose 5-phosphate(2-)  (cytosol)
   Genes: 592010.4.peg.243

10. Phosphopentomutase (PPM), EC 5.4.2.-, 5.4.2.2, 5.4.2.7
   alpha-D-Ribose 1-phosphate <=> alpha-D-Ribose 5-phosphate  (cytosol)
   Genes: 592010.4.peg.243

11. Phosphoribosylpyrophosphate Synthetase (PRPPS), EC 2.7.6.1
   ATP + alpha-D-Ribose 5-phosphate <=> AMP + H+ + 5-Phospho-alpha-D-ribose 1-diphosphate  (cytosol)
   Genes: 592010.4.peg.1271

12. Ribokinase (RBK), EC 2.7.1.15
   ATP + D-ribose => ADP + H+ + alpha-D-Ribose 5-phosphate  (cytosol)
   Genes: 592010.4.peg.943 or 592010.4.peg.199 or 592010.4.peg.2177 or 592010.4.peg.1089

13. D-Ribulokinase (RBK_D), EC 2.7.1.47
   ATP + D-ribulose => ADP + H+ + D-ribulose 5-phosphate(2-)  (cytosol)
   Genes: 592010.4.peg.955

14. Ribulose 5-Phosphate 3-Epimerase (RPE), EC 5.1.3.1
   D-ribulose 5-phosphate(2-) <=> D-xylulose 5-phosphate(2-)  (cytosol)
   Genes: 592010.4.peg.3023 or 592010.4.peg.1453

15. L-ribulokinase (L-ribulose) (RBK_L1), EC 2.7.1.16
   ATP + L-Ribulose => ADP + H+ + L-Ribulose 5-phosphate  (cytosol)
   Genes: 592010.4.peg.955

16. Xylulokinase (XYLK), EC 2.7.1.17
   ATP + D-xylulose => ADP + H+ + D-xylulose 5-phosphate(2-)  (cytosol)
   Genes: 592010.4.peg.1511 or 592010.4.peg.2078

Genes: 592010.4.peg.943, 592010.4.peg.199, 592010.4.peg.2177, 592010.4.peg.1089, 592010.4.peg.244, 592010.4.2510_1.peg, 592010.4.peg.2914, 592010.4.peg.942, 592010.4.peg.647, 592010.4.peg.1344, 592010.4.peg.243, 592010.4.peg.1271, 592010.4.peg.955, 592010.4.peg.3023, 592010.4.peg.1453, 592010.4.2644_41.peg, 592010.4.1879_42.peg, 592010.4.2477_44.peg, 592010.4.2478_43.peg, 592010.4.peg.1511, 592010.4.peg.2078